# Protein biosynthesis > ribosome biogenesis > large ribosomal subunit (LSU) > LSU processome > pre-60S ribosomal subunit nuclear assembly > assembly factor (NSA1)

Organism: Glycine max
Source: MapMan bin assignment (PLAZA 5.0)

Genes assigned to this bin (2):
- LOC100791506 (WD repeat-containing protein 74)
- LOC100816020 (WD repeat-containing protein 74)

Identifier: 17.1.2.2.1.3
Parent bin: Protein biosynthesis > ribosome biogenesis > large ribosomal subunit (LSU) > LSU processome > pre-60S ribosomal subunit nuclear assembly
